A KEGG organism pathway
Organism: Ursus maritimus (polar bear) (Eukaryotes > Animals > Mammals > Carnivora)
The steps and any description are KEGG's general ones. This genome's genes are matched to them by orthology.

Reactions:
  Thiamin monophosphate => Thiamine. Thiamin monophosphate + H2O <=> Thiamine + Orthophosphate (R02135, EC 3.1.3.1, 3.1.3.2). Catalysed by alkaline phosphatase: ALPI (103662846), ALPL (103666583); low molecular weight phosphotyrosine protein phosphatase: ACP1 (103659701).
  Thiamine => Thiamin diphosphate. ATP + Thiamine <=> AMP + Thiamin diphosphate (R00619, EC 2.7.6.2). Catalysed by thiamine pyrophosphokinase: TPK1 (103668959).
  Thiamin diphosphate => Thiamin monophosphate. Thiamin diphosphate + H2O <=> Thiamin monophosphate + Orthophosphate (R00615, EC 3.6.1.15). Catalysed by nucleoside-triphosphatase: NTPCR (103661885).
  Thiamin triphosphate => Thiamin diphosphate. Thiamin triphosphate + H2O <=> Thiamin diphosphate + Orthophosphate (R00618, EC 3.6.1.28). Catalysed by thiamine-triphosphatase: THTPA (103681052).
  Thiamin diphosphate => Thiamin triphosphate. Thiamin diphosphate + ADP <=> Thiamin triphosphate + AMP (R11319, EC 2.7.4.3). Catalysed by adenylate kinase: AK5 (103662992), AK4 (103663050), AK2 (103666427), AK7 (103669594), AK1 (103670295), AK8 (103670400), 121102563.
  [Enzyme]-cysteine + L-Cysteine => [Enzyme]-S-sulfanylcysteine. [Enzyme]-cysteine + L-Cysteine <=> [Enzyme]-S-sulfanylcysteine + L-Alanine (R07460, EC 2.8.1.7). Catalysed by cysteine desulfurase: NFS1 (103669798).

This pathway is Thiamine metabolism - Ursus maritimus (polar bear).
KEGG pathway umr00730
Class: Metabolism > Metabolism of cofactors and vitamins
